MapMan bin: Coenzyme metabolism > tetrahydrofolate metabolism > pterin biosynthesis > Nudix-type hydrolase
Species: Lonicera japonica
Database: MapMan bin assignment (PLAZA 5.0)
Identifier: 7.5.2.2
Parent bin: Coenzyme metabolism > tetrahydrofolate metabolism > pterin biosynthesis

Genes assigned to this bin (1):
- Lj3A1022T62
